EMBL GEMs Silicibacter lacuscaerulensis ITI 1157, a genome-scale metabolic model of Silicibacter lacuscaerulensis ITI 1157: subsystems with one or two reactions
The model file names no subsystems; reactions are grouped by the subsystem or pathway that their identifiers have in BiGG, VMH, KEGG or MetaCyc, so a group may be only a fragment of its pathway.

1. 3-oxoadipyl-CoA thiolase, EC 2.3.1.174
   CoA + 3-Oxoadipyl-CoA => Acetyl-CoA + Succinyl-CoA  (cytosol)
   Genes: WP_005978243.1 or WP_005979020.1
Subsystem: Benzoate degradation

1. 4-Aminobutyraldehyde:NAD+ oxidoreductase, EC 1.2.1.3
   4-Aminobutanal + H2O + NADP+ => 4-Aminobutanoate + 2 H+ + NADPH  (cytosol)
   Genes: WP_005980286.1
Subsystem: Urea cycle and metabolism of amino groups

1. Acetolactate decarboxylase, EC 4.1.1.5
   (S)-2-Acetolactate + H+ => CO2 + R Acetoin  (cytosol)
Subsystem: Carbohydrate Metabolism

1. Acetyl-CoA synthase (propionate), EC 6.2.1.17
   ATP + CoA + Propionate (n-C3:0) => AMP + Propanoyl-CoA + Diphosphate  (cytosol)
   Genes: WP_005981861.1 or WP_005984073.1
2. Propionyl-CoA carboxylase, EC 6.4.1.3
   ATP + Bicarbonate + Propanoyl-CoA => ADP + H+ + (S)-Methylmalonyl-CoA + Phosphate  (cytosol)
   Genes: WP_005977552.1
Subsystem: Propanoate metabolism

1. Adenylate kinase (Inorganic triphosphate), EC 2.7.4.3
   AMP + Inorganic triphosphate <=> ADP + Diphosphate  (cytosol)
   Genes: WP_005983728.1
Subsystem: Nucleotide Metabolism

1. Phosphoribosylaminoimidazole carboxylase  ATP dependent
   5-amino-1-(5-phospho-D-ribosyl)imidazole + ATP + CO2 + H2O => 5-amino-1-(5-phospho-D-ribosyl)imidazole-4-carboxylate + ADP + 2 H+ + Phosphate  (cytosol)
   Genes: WP_005981548.1 and WP_005981550.1
Subsystem: Purine metabolism (De novo)

1. D-alanine transaminase, EC 2.6.1.21
   2-Oxoglutarate + D-Alanine <=> D-Glutamate + Pyruvate  (cytosol)
   Genes: WP_005981128.1
Subsystem: Stickland Reaction

1. Alcohol dehydrogenase  glycerol  NADP, EC 1.1.1.72
   D-Glyceraldehyde + H+ + NADPH => Glycerol + NADP+  (cytosol)
   Genes: WP_005982727.1
2. D-Glyceraldehyde dehydrogenase, EC 1.2.1.3
   D-Glyceraldehyde + H2O + NAD+ => (R)-Glycerate + 2 H+ + NADH  (cytosol)
   Genes: WP_005980286.1
Subsystem: Glycerolipid metabolism

1. Peroxidase (multiple substrates), EC 1.11.1.7
   Hydrogen peroxide + Methanol => Formaldehyde + 2 H2O  (cytosol)
   Genes: WP_005979656.1
2. Aldehyde dehydrogenase  formaldehyde  NAD, EC 1.2.1.46
   Formaldehyde + H2O + NAD+ => Formate + 2 H+ + NADH  (cytosol)
   Genes: WP_005978108.1 or WP_005980286.1
Subsystem: Redox Metabolism

1. Betaine-aldehyde dehydrogenase, EC 1.2.1.8
   Betaine aldehyde + H2O + NAD+ => Glycine betaine + 2 H+ + NADH  (cytosol)
   Genes: WP_005980133.1 or WP_005980286.1
2. Glycine-cleavage complex, EC 1.4.4.2
   Glycine + H+ + Lipoylprotein => CO2 + S Aminomethyldihydrolipoylprotein  (cytosol)
Subsystem: Glycine, serine and threonine metabolism

1. Betaine-aldehyde dehydrogenase, EC 1.2.1.8
   Betaine aldehyde + H2O + NADP+ => Glycine betaine + 2 H+ + NADPH  (cytosol)
   Genes: WP_005980133.1
2. CHOLINE-SULFATASE-RXN, EC 3.1.6.6
   H2O + Choline sulfate => Choline + H+ + Sulfate  (cytosol)
   Genes: WP_005977569.1
Subsystem: Alternate Carbon and Nitrogen source, Amines and Polyamines Metabolism

1. Choline dehydrogenase, EC 1.1.1.1
   Choline + NAD+ => Betaine aldehyde + H+ + NADH  (cytosol)
   Genes: WP_005977567.1
Subsystem: Other Amino Acid Metabolism

1. Choline dehydrogenase  FAD dependent, EC 1.1.99.1
   Choline + FAD => Betaine aldehyde + FADH2  (cytosol)
   Genes: WP_005977020.1
Subsystem: Other function

1. 2-dehydro-3-deoxy-D-gluconate transport via proton symport, reversible
   2-Dehydro-3-deoxy-D-gluconate [extracellular space] + H+ [extracellular space] <=> 2-Dehydro-3-deoxy-D-gluconate [cytosol] + H+ [cytosol]
2. D sorbitol transport in via proton symport
   H+ [extracellular space] + D-Sorbitol [extracellular space] => H+ [cytosol] + D-Sorbitol [cytosol]
Subsystem: Secondary transporters

1. Dihydroneopterin aldolase
   Dihydroneopterin => Glycolaldehyde + 2 Amino 4 hydroxy 6 hydroxymethyl 7 8 dihydropteridine  (cytosol)
2. Dihydropteroate synthase
   4-Aminobenzoate + 2 Amino 4 hydroxy 6 hydroxymethyl 7 8 dihydropteridine => Dihydropteroate + H2O  (cytosol)
   Genes: WP_005982262.1
Subsystem: Folate biosynthesis

1. 1,2-Dihydroxy-1,2-dihydrophenylacetyl-CoA Hydratase/Isomerase/Ketothiolase complex
   CoA + 2 H2O + 1,2-Dihydroxy-1,2-dihydrophenylacetyl-CoA => (3S)-3-Hydroxyadipyl-CoA + Acetyl-CoA + H+ + H2  (cytosol)
   Genes: WP_005978243.1 and WP_005978285.1 and WP_040634268.1
Subsystem: Phenylacetyl-CoA pathway

1. Fatty acid biosynthesis (n-C20:0)
   3 H+ + Malonyl-[acyl-carrier protein] + 2 NADPH + Octadecanoyl-ACP (n-C18:0ACP) => Acyl carrier protein + CO2 + H2O + 2 NADP+ + Eicosanoyl-ACP (n-C20:0)  (cytosol)
Subsystem: Fatty acid synthesis

1. Formate dehydrogenase, EC 1.2.1.2
   Formate + NAD+ => CO2 + NADH  (cytosol)
   Genes: (WP_005977996.1 and WP_050775500.1) or (WP_005980551.1 and WP_050775500.1)
Subsystem: Methane metabolism

1. Formate Dehydrogenase(Ferredoxin dependent)
   CO2 + H+ + Ferredoxin (reduced form 4:2) => Formate + Ferredoxin (oxidized form 4:2)  (cytosol)
   Genes: WP_005977996.1
Subsystem: Wood Ljungadhl Pathway

1. FMN reductase  NADPH dependent
   FMN + H+ + NADPH => NADP+ + Flavin mononucleotide reduced  (cytosol)
Subsystem: Membrane bioenergetics

1. GADktpp, EC 1.1.99.3
   FAD [cytosol] + D-Gluconate [periplasm] <=> FADH2 [cytosol] + 2-Dehydro-D-gluconate [periplasm]
Subsystem: Glycolysis

1. Glycine cleavage complex, EC 2.1.2.10
   5,6,7,8-Tetrahydrofolate + S Aminomethyldihydrolipoylprotein => 5,10-Methylenetetrahydrofolate + Ammonium + Dihydrolipolprotein  (cytosol)
   Genes: WP_005980517.1 or (WP_005980312.1 and WP_005980517.1)
Subsystem: One carbon pool by folate

1. Beta-glucuronidase (tryptophanyl)
   H2O + Tryptophanyl-beta-D-glucuronide => D-Glucuronate + H+ + L-Tryptophan  (cytosol)
2. Glucuronosyltransferase (tryptophanyl)
   L-Tryptophan + UDP-D-glucuronate <=> UDP + Tryptophanyl-beta-D-glucuronide  (cytosol)
Subsystem: Galactose metabolism

1. Glycolate oxidase, EC 1.1.3.15
   Glycolate + O2 => Glyoxylate + Hydrogen peroxide  (cytosol)
   Genes: WP_005979405.1 and WP_005979407.1 and WP_005979408.1
2. Glyoxylate oxidase
   Glyoxylate + H2O + NAD+ => 2 H+ + NADH + Oxalate  (cytosol)
   Genes: WP_005980286.1
Subsystem: Glyoxylate and dicarboxylate metabolism

1. Glycolate dehydrogenase (NAD), EC 1.1.1.79
   Glyoxylate + H+ + NADH => Glycolate + NAD+  (cytosol)
   Genes: WP_005978810.1 or WP_005981589.1 or WP_005982011.1
2. Glycolate dehydrogenase (NADP), EC 1.1.1.79
   Glyoxylate + H+ + NADPH => Glycolate + NADP+  (cytosol)
   Genes: WP_005978810.1 or WP_005981589.1
Subsystem: Glyoxylate Metabolism

1. Glyoxalase I; Ni-dependent, EC 4.4.1.5
   (R)-S-Lactoylglutathione <=> Reduced glutathione + Methylglyoxal  (cytosol)
   Genes: WP_040634673.1
Subsystem: Calvin cycle/Pentose phosphate pathway

1. Gnnuc, EC 3.2.2.8
   Guanosine + H2O => Guanine + D-Ribose  (cytosol)
   Genes: WP_005982697.1
Subsystem: Purine metabolism

1. Glutathione peridoxase, EC 1.11.1.9
   2 Reduced glutathione + Hydrogen peroxide => Oxidized glutathione + 2 H2O  (cytosol)
   Genes: WP_005979688.1
Subsystem: Glutathione metabolism

1. Hydroxymethylglutaryl-CoA lyase, EC 4.1.3.4
   Hydroxymethylglutaryl CoA => Acetoacetate + Acetyl-CoA  (cytosol)
   Genes: WP_005984063.1
Subsystem: Terpenoid backbone biosynthesis

1. ITP:cytidine 5'-phosphotransferase, EC 2.7.1.48
   Cytidine + ITP => CMP + H+ + IDP  (cytosol)
2. Thymidylate synthase (FAD dependent), EC 2.1.1.148
   DUMP + H+ + 5,10-Methylenetetrahydrofolate + NADPH => DTMP + NADP+ + 5,6,7,8-Tetrahydrofolate  (cytosol)
   Genes: WP_005982104.1
Subsystem: Pyrimidine metabolism

1. Potassium transport out via proton antiport
   Potassium [cytosol] + H+ [extracellular space] => H+ [cytosol] + Potassium [extracellular space]
   Genes: WP_005981934.1 or WP_005981936.1 or WP_005981938.1 or WP_005981939.1 or WP_005981940.1
Subsystem: Channel-type facilitator

1. Alpha glucosidase, EC 3.2.1.20
   H2O + Maltose => 2 D-Glucose  (cytosol)
   Genes: WP_005977146.1
Subsystem: Starch and sucrose metabolism

1. Mehler reaction, EC 1.6.3.2
   H+ + NADPH + 0.5 O2 => H2O + NADP+  (cytosol)
   Genes: WP_005980319.1
Subsystem: Photosynthesis

1. Myo Inositol 1 phosphate synthase, EC 5.5.1.4
   D-Glucose 6-phosphate => 1D-myo-Inositol 1-phosphate  (cytosol)
   Genes: WP_005982054.1 or WP_050775543.1
Subsystem: Inositol phosphate metabolism

1. Methylmalonate-semialdehyde dehydrogenase (propanol), EC 1.2.1.87
   CoA + NAD+ + Propanal <=> H+ + NADH + Propanoyl-CoA  (cytosol)
   Genes: WP_005983427.1
Subsystem: 1 2 Propanediol Catabolism

1. Methylmalonate-semialdehyde dehydrogenase (malonic semialdehyde), EC 1.2.1.27
   CoA + Malonate semialdehyde + NAD+ => Acetyl-CoA + CO2 + NADH  (cytosol)
   Genes: WP_005983427.1
Subsystem: Inositol Metabolism

1. NAPRTase, EC 2.4.2.11
   H+ + Nicotinate + 5-Phospho-alpha-D-ribose 1-diphosphate => Nicotinate D-ribonucleotide + Diphosphate  (cytosol)
   Genes: WP_005980120.1
Subsystem: Nicotinate and nicotinamide metabolism

1. Ammomnium proton dissociation
   H+ + Ammonia <=> Ammonium  (cytosol)
   Genes: none (spontaneous)
Subsystem: Other

1. Nucleoside-triphosphatase (ATP), EC 3.6.4.9
   ATP + H2O => ADP + H+ + Phosphate  (cytosol)
   Genes: WP_005977888.1 or WP_005979893.1
2. ATP maintenance requirement, EC 3.6.1.15, 3.6.1.3, 3.6.1.5
   ATP + H2O => ADP + H+ + Phosphate  (cytosol)
   Genes: none (spontaneous)
Subsystem: Biomass and maintenance functions

1. Phenylacetic acid transport via outer membrane porin
   Phenylacetic acid [extracellular space] <=> Phenylacetic acid [periplasm]
   Genes: WP_005979461.1
Subsystem: Aromatic Acid Breakdown

1. Phenylacetyl-CoA oxygenase/reductase
   H2 + O2 + Phenylacetyl-CoA => 1,2-Dihydroxy-1,2-dihydrophenylacetyl-CoA  (cytosol)
   Genes: WP_005978245.1 and WP_005978248.1 and WP_005978251.1 and WP_005978253.1 and WP_005978258.1
Subsystem: Phenylalanine metabolism

1. Polyphosphate kinase
   ATP + Diphosphate => ADP + Inorganic triphosphate  (cytosol)
   Genes: WP_040634348.1
2. Polyphosphate kinase
   ATP + Phosphate => ADP + Diphosphate  (cytosol)
   Genes: WP_040634348.1
Subsystem: Respiration

1. Pyridoxine oxidase, EC 1.4.3.5
   O2 + Pyridoxine => Hydrogen peroxide + Pyridoxal  (cytosol)
   Genes: WP_005982404.1 or WP_040634745.1
Subsystem: Vitamin B6 metabolism

1. Pyridoxal oxidase, EC 1.4.3.5
   2 Hydrogen peroxide + Pyridoxamine => 2 H2O + Ammonium + 0.5 O2 + Pyridoxal  (cytosol)
   Genes: WP_040634745.1
Subsystem: Pyridoxine Metabolism

1. Ribitol transport in via proton symporter
   H+ [extracellular space] + Ribitol [extracellular space] => H+ [cytosol] + Ribitol [cytosol]
2. Ribitol dehydrogenase, EC 1.1.1.56
   NAD+ + Ribitol <=> H+ + NADH + D-Ribulose  (cytosol)
   Genes: WP_005978525.1
Subsystem: Pentose and glucuronate interconversions

1. Serine-pyruvate aminotransferase, EC 2.6.1.51
   Pyruvate + L-Serine <=> L-Alanine + Hydroxypyruvate  (cytosol)
   Genes: WP_005977710.1 or WP_005982269.1
Subsystem: Alanine, aspartate and glutamate metabolism

1. Succinyl-coA reductase (NADPH), EC 1.2.1.76
   H+ + NADPH + Succinyl-CoA <=> CoA + NADP+ + Succinic semialdehyde  (cytosol)
   Genes: WP_005979398.1
Subsystem: Oxidoreduction of electron transfer metabolites

1. Succinate transport via ABC system
   ATP [cytosol] + H2O [cytosol] + Succinate [extracellular space] => ADP [cytosol] + H+ [cytosol] + Phosphate [cytosol] + Succinate [cytosol]
   Genes: WP_005980316.1
Subsystem: SUCC transport

1. Ferredoxin-sulfite reductase, EC 1.8.7.1
   8 H+ + Sulfite + 6 Reduced ferredoxin => 3 H2O + Hydrogen sulfide + 6 Oxidized ferredoxin  (cytosol)
Subsystem: Sulfur Cysteine and methionine metabolism

1. Hydrogen peroxide reductase (thioredoxin), EC 1.11.1.16
   Hydrogen peroxide + Reduced thioredoxin => 2 H2O + Oxidized thioredoxin  (cytosol)
   Genes: (WP_005978769.1 and WP_005982526.1) or (WP_005979775.1 and WP_005982526.1)
Subsystem: Cofactor and Prosthetic Group Metabolism

1. Thiaminase, EC 3.5.99.2
   H2O + Thiamin => 4-Amino-5-hydroxymethyl-2-methylpyrimidine + 4-Methyl-5-(2-hydroxyethyl)-thiazole + H+  (cytosol)
   Genes: WP_005979908.1
Subsystem: Thiamine metabolism

1. Tryptophan transaminase, EC 2.6.1.27
   2-Oxoglutarate + L-Tryptophan <=> L-Glutamate + Indolepyruvate  (cytosol)
   Genes: WP_005979441.1 or WP_005980111.1 or WP_005980557.1 or WP_005981286.1 or WP_005982959.1 or WP_005983009.1
Subsystem: Tryptophan metabolism

1. Urease, EC 3.5.1.5
   2 H+ + H2O + Urea => CO2 + 2 Ammonium  (cytosol)
   Genes: (WP_005976933.1 and WP_005976937.1 and WP_005976939.1) or (WP_005976931.1 and WP_005976933.1 and WP_005976937.1 and WP_005976939.1 and WP_005976941.1 and WP_005976944.1 and WP_005976946.1)
Subsystem: UREA CYCLE